Fatty acid biosynthesis - Paracidovorax citrulli
KEGG pathway aav00061
Organism: Paracidovorax citrulli (Prokaryotes > Bacteria > Betaproteobacteria > Paracidovorax)
Derived from the reference map by orthology, which does not show that the pathway is active here.
Class: Metabolism > Lipid metabolism

## Fatty acid biosynthesis, elongation (module M00083, complete in this genome)
1. Acetyl-[acyl-carrier protein] + Malonyl-[acyl-carrier protein] => Acetoacetyl-[acp]. Acetyl-[acyl-carrier protein] + Malonyl-[acyl-carrier protein] <=> Acetoacetyl-[acp] + CO2 + Acyl-carrier protein (R04355, EC 2.3.1.179, 2.3.1.41). Catalysed by 3-oxoacyl-[acyl-carrier-protein] synthase I: Aave_3482, Aave_4180; 3-oxoacyl-[acyl-carrier-protein] synthase II: Aave_1187.
2. Acetoacetyl-[acp] <=> (3R)-3-Hydroxybutanoyl-[acyl-carrier protein]. (3R)-3-Hydroxybutanoyl-[acyl-carrier protein] + NADP+ <=> Acetoacetyl-[acp] + NADPH + H+ (R04533, EC 1.1.1.100). Catalysed by 3-oxoacyl-[acyl-carrier protein] reductase: Aave_1080, Aave_1185, Aave_1396, Aave_2660, Aave_4512.
3. (3R)-3-Hydroxybutanoyl-[acyl-carrier protein] <=> But-2-enoyl-[acyl-carrier protein]. (3R)-3-Hydroxybutanoyl-[acyl-carrier protein] <=> But-2-enoyl-[acyl-carrier protein] + H2O (R04428, EC 4.2.1.59). Catalysed by 3-hydroxyacyl-[acyl-carrier protein] dehydratase / trans-2-decenoyl-[acyl-carrier protein] isomerase: Aave_4181; 3-hydroxyacyl-[acyl-carrier-protein] dehydratase: Aave_1834.
4. But-2-enoyl-[acyl-carrier protein] <=> Butyryl-[acp]. Butyryl-[acp] + NAD+ <=> But-2-enoyl-[acyl-carrier protein] + NADH + H+ (R04429, EC 1.3.1.9). Catalysed by enoyl-[acyl-carrier protein] reductase I: Aave_2051, Aave_3255. Alternatively: Butyryl-[acp] + NADP+ <=> But-2-enoyl-[acyl-carrier protein] + NADPH + H+ (R04430, EC 1.3.1.10). Catalysed by enoyl-[acyl-carrier protein] reductase I: Aave_2051, Aave_3255.
5. Butyryl-[acp] + Malonyl-[acyl-carrier protein] => 3-Oxohexanoyl-[acp]. Butyryl-[acp] + Malonyl-[acyl-carrier protein] <=> 3-Oxohexanoyl-[acp] + CO2 + Acyl-carrier protein (R04952, EC 2.3.1.179, 2.3.1.41). Catalysed by 3-oxoacyl-[acyl-carrier-protein] synthase I: Aave_3482, Aave_4180; 3-oxoacyl-[acyl-carrier-protein] synthase II: Aave_1187.
6. 3-Oxohexanoyl-[acp] <=> (3R)-3-Hydroxyhexanoyl-[acyl-carrier protein]. (3R)-3-Hydroxyhexanoyl-[acyl-carrier protein] + NADP+ <=> 3-Oxohexanoyl-[acp] + NADPH + H+ (R04953, EC 1.1.1.100). Catalysed by 3-oxoacyl-[acyl-carrier protein] reductase: Aave_1080, Aave_1185, Aave_1396, Aave_2660, Aave_4512.
7. (3R)-3-Hydroxyhexanoyl-[acyl-carrier protein] <=> trans-Hex-2-enoyl-[acp]. (3R)-3-Hydroxyhexanoyl-[acyl-carrier protein] <=> trans-Hex-2-enoyl-[acp] + H2O (R04954, EC 4.2.1.59). Catalysed by 3-hydroxyacyl-[acyl-carrier protein] dehydratase / trans-2-decenoyl-[acyl-carrier protein] isomerase: Aave_4181; 3-hydroxyacyl-[acyl-carrier-protein] dehydratase: Aave_1834.
8. trans-Hex-2-enoyl-[acp] <=> Hexanoyl-[acp]. Hexanoyl-[acp] + NAD+ <=> trans-Hex-2-enoyl-[acp] + NADH + H+ (R04955, EC 1.3.1.9). Catalysed by enoyl-[acyl-carrier protein] reductase I: Aave_2051, Aave_3255. Alternatively: Hexanoyl-[acp] + NADP+ <=> trans-Hex-2-enoyl-[acp] + NADPH + H+ (R04956, EC 1.3.1.10). Catalysed by enoyl-[acyl-carrier protein] reductase I: Aave_2051, Aave_3255.
9. Hexanoyl-[acp] + Malonyl-[acyl-carrier protein] => 3-Oxooctanoyl-[acp]. Hexanoyl-[acp] + Malonyl-[acyl-carrier protein] <=> 3-Oxooctanoyl-[acp] + CO2 + Acyl-carrier protein (R04957, EC 2.3.1.179, 2.3.1.41). Catalysed by 3-oxoacyl-[acyl-carrier-protein] synthase I: Aave_3482, Aave_4180; 3-oxoacyl-[acyl-carrier-protein] synthase II: Aave_1187.
10. 3-Oxooctanoyl-[acp] <=> (3R)-3-Hydroxyoctanoyl-[acyl-carrier protein]. (3R)-3-Hydroxyoctanoyl-[acyl-carrier protein] + NADP+ <=> 3-Oxooctanoyl-[acp] + NADPH + H+ (R04536, EC 1.1.1.100). Catalysed by 3-oxoacyl-[acyl-carrier protein] reductase: Aave_1080, Aave_1185, Aave_1396, Aave_2660, Aave_4512.
11. (3R)-3-Hydroxyoctanoyl-[acyl-carrier protein] <=> trans-Oct-2-enoyl-[acp]. (3R)-3-Hydroxyoctanoyl-[acyl-carrier protein] <=> trans-Oct-2-enoyl-[acp] + H2O (R04537, EC 4.2.1.59). Catalysed by 3-hydroxyacyl-[acyl-carrier protein] dehydratase / trans-2-decenoyl-[acyl-carrier protein] isomerase: Aave_4181; 3-hydroxyacyl-[acyl-carrier-protein] dehydratase: Aave_1834.
12. trans-Oct-2-enoyl-[acp] <=> Octanoyl-[acp]. Octanoyl-[acp] + NAD+ <=> trans-Oct-2-enoyl-[acp] + NADH + H+ (R04958, EC 1.3.1.9). Catalysed by enoyl-[acyl-carrier protein] reductase I: Aave_2051, Aave_3255. Alternatively: Octanoyl-[acp] + NADP+ <=> trans-Oct-2-enoyl-[acp] + NADPH + H+ (R04959, EC 1.3.1.10). Catalysed by enoyl-[acyl-carrier protein] reductase I: Aave_2051, Aave_3255.
13. Octanoyl-[acp] + Malonyl-[acyl-carrier protein] => 3-Oxodecanoyl-[acp]. Octanoyl-[acp] + Malonyl-[acyl-carrier protein] <=> 3-Oxodecanoyl-[acp] + CO2 + Acyl-carrier protein (R04960, EC 2.3.1.179, 2.3.1.41). Catalysed by 3-oxoacyl-[acyl-carrier-protein] synthase I: Aave_3482, Aave_4180; 3-oxoacyl-[acyl-carrier-protein] synthase II: Aave_1187.
14. 3-Oxodecanoyl-[acp] <=> (3R)-3-Hydroxydecanoyl-[acyl-carrier protein]. (3R)-3-Hydroxydecanoyl-[acyl-carrier protein] + NADP+ <=> 3-Oxodecanoyl-[acp] + NADPH (R04534, EC 1.1.1.100). Catalysed by 3-oxoacyl-[acyl-carrier protein] reductase: Aave_1080, Aave_1185, Aave_1396, Aave_2660, Aave_4512.
15. (3R)-3-Hydroxydecanoyl-[acyl-carrier protein] <=> trans-Dec-2-enoyl-[acp]. (3R)-3-Hydroxydecanoyl-[acyl-carrier protein] <=> trans-Dec-2-enoyl-[acp] + H2O (R04535, EC 4.2.1.59). Catalysed by 3-hydroxyacyl-[acyl-carrier protein] dehydratase / trans-2-decenoyl-[acyl-carrier protein] isomerase: Aave_4181; 3-hydroxyacyl-[acyl-carrier-protein] dehydratase: Aave_1834.
16. trans-Dec-2-enoyl-[acp] <=> Decanoyl-[acp]. Decanoyl-[acp] + NAD+ <=> trans-Dec-2-enoyl-[acp] + NADH + H+ (R04961, EC 1.3.1.9). Catalysed by enoyl-[acyl-carrier protein] reductase I: Aave_2051, Aave_3255. Alternatively: Decanoyl-[acp] + NADP+ <=> trans-Dec-2-enoyl-[acp] + NADPH + H+ (R04962, EC 1.3.1.10). Catalysed by enoyl-[acyl-carrier protein] reductase I: Aave_2051, Aave_3255.
17. Decanoyl-[acp] + Malonyl-[acyl-carrier protein] => 3-Oxododecanoyl-[acp]. Decanoyl-[acp] + Malonyl-[acyl-carrier protein] <=> 3-Oxododecanoyl-[acp] + CO2 + Acyl-carrier protein (R04963, EC 2.3.1.179, 2.3.1.41). Catalysed by 3-oxoacyl-[acyl-carrier-protein] synthase I: Aave_3482, Aave_4180; 3-oxoacyl-[acyl-carrier-protein] synthase II: Aave_1187.
18. 3-Oxododecanoyl-[acp] <=> (3R)-3-Hydroxydodecanoyl-[acyl-carrier protein]. (3R)-3-Hydroxydodecanoyl-[acyl-carrier protein] + NADP+ <=> 3-Oxododecanoyl-[acp] + NADPH + H+ (R04964, EC 1.1.1.100). Catalysed by 3-oxoacyl-[acyl-carrier protein] reductase: Aave_1080, Aave_1185, Aave_1396, Aave_2660, Aave_4512.
19. (3R)-3-Hydroxydodecanoyl-[acyl-carrier protein] <=> trans-Dodec-2-enoyl-[acp]. (3R)-3-Hydroxydodecanoyl-[acyl-carrier protein] <=> trans-Dodec-2-enoyl-[acp] + H2O (R04965, EC 4.2.1.59). Catalysed by 3-hydroxyacyl-[acyl-carrier protein] dehydratase / trans-2-decenoyl-[acyl-carrier protein] isomerase: Aave_4181; 3-hydroxyacyl-[acyl-carrier-protein] dehydratase: Aave_1834.
20. trans-Dodec-2-enoyl-[acp] <=> Dodecanoyl-[acyl-carrier protein]. Dodecanoyl-[acyl-carrier protein] + NAD+ <=> trans-Dodec-2-enoyl-[acp] + NADH + H+ (R04724, EC 1.3.1.9). Catalysed by enoyl-[acyl-carrier protein] reductase I: Aave_2051, Aave_3255. Alternatively: Dodecanoyl-[acyl-carrier protein] + NADP+ <=> trans-Dodec-2-enoyl-[acp] + NADPH + H+ (R04725, EC 1.3.1.10). Catalysed by enoyl-[acyl-carrier protein] reductase I: Aave_2051, Aave_3255.
21. Dodecanoyl-[acyl-carrier protein] + Malonyl-[acyl-carrier protein] => 3-Oxotetradecanoyl-[acp]. Dodecanoyl-[acyl-carrier protein] + Malonyl-[acyl-carrier protein] <=> 3-Oxotetradecanoyl-[acp] + CO2 + Acyl-carrier protein (R04726, EC 2.3.1.179, 2.3.1.41). Catalysed by 3-oxoacyl-[acyl-carrier-protein] synthase I: Aave_3482, Aave_4180; 3-oxoacyl-[acyl-carrier-protein] synthase II: Aave_1187.
22. 3-Oxotetradecanoyl-[acp] <=> (3R)-3-Hydroxytetradecanoyl-[acyl-carrier protein]. (3R)-3-Hydroxytetradecanoyl-[acyl-carrier protein] + NADP+ <=> 3-Oxotetradecanoyl-[acp] + NADPH + H+ (R04566, EC 1.1.1.100). Catalysed by 3-oxoacyl-[acyl-carrier protein] reductase: Aave_1080, Aave_1185, Aave_1396, Aave_2660, Aave_4512.
23. (3R)-3-Hydroxytetradecanoyl-[acyl-carrier protein] <=> trans-Tetradec-2-enoyl-[acp]. (3R)-3-Hydroxytetradecanoyl-[acyl-carrier protein] <=> trans-Tetradec-2-enoyl-[acp] + H2O (R04568, EC 4.2.1.59). Catalysed by 3-hydroxyacyl-[acyl-carrier protein] dehydratase / trans-2-decenoyl-[acyl-carrier protein] isomerase: Aave_4181; 3-hydroxyacyl-[acyl-carrier-protein] dehydratase: Aave_1834.
24. trans-Tetradec-2-enoyl-[acp] <=> Tetradecanoyl-[acp]. Tetradecanoyl-[acp] + NAD+ <=> trans-Tetradec-2-enoyl-[acp] + NADH + H+ (R04966, EC 1.3.1.9). Catalysed by enoyl-[acyl-carrier protein] reductase I: Aave_2051, Aave_3255. Alternatively: Tetradecanoyl-[acp] + NADP+ <=> trans-Tetradec-2-enoyl-[acp] + NADPH + H+ (R04967, EC 1.3.1.10). Catalysed by enoyl-[acyl-carrier protein] reductase I: Aave_2051, Aave_3255.
25. Tetradecanoyl-[acp] + Malonyl-[acyl-carrier protein] => 3-Oxohexadecanoyl-[acp]. Tetradecanoyl-[acp] + Malonyl-[acyl-carrier protein] <=> 3-Oxohexadecanoyl-[acp] + CO2 + Acyl-carrier protein (R04968, EC 2.3.1.179, 2.3.1.41). Catalysed by 3-oxoacyl-[acyl-carrier-protein] synthase I: Aave_3482, Aave_4180; 3-oxoacyl-[acyl-carrier-protein] synthase II: Aave_1187.
26. 3-Oxohexadecanoyl-[acp] <=> (3R)-3-Hydroxypalmitoyl-[acyl-carrier protein]. (3R)-3-Hydroxypalmitoyl-[acyl-carrier protein] + NADP+ <=> 3-Oxohexadecanoyl-[acp] + NADPH + H+ (R04543, EC 1.1.1.100). Catalysed by 3-oxoacyl-[acyl-carrier protein] reductase: Aave_1080, Aave_1185, Aave_1396, Aave_2660, Aave_4512.
27. (3R)-3-Hydroxypalmitoyl-[acyl-carrier protein] <=> trans-Hexadec-2-enoyl-[acp]. (3R)-3-Hydroxypalmitoyl-[acyl-carrier protein] <=> trans-Hexadec-2-enoyl-[acp] + H2O (R04544, EC 4.2.1.59). Catalysed by 3-hydroxyacyl-[acyl-carrier protein] dehydratase / trans-2-decenoyl-[acyl-carrier protein] isomerase: Aave_4181; 3-hydroxyacyl-[acyl-carrier-protein] dehydratase: Aave_1834.
28. trans-Hexadec-2-enoyl-[acp] <=> Hexadecanoyl-[acp]. Hexadecanoyl-[acp] + NAD+ <=> trans-Hexadec-2-enoyl-[acp] + NADH + H+ (R04969, EC 1.3.1.9). Catalysed by enoyl-[acyl-carrier protein] reductase I: Aave_2051, Aave_3255. Alternatively: Hexadecanoyl-[acp] + NADP+ <=> trans-Hexadec-2-enoyl-[acp] + NADPH + H+ (R04970, EC 1.3.1.10). Catalysed by enoyl-[acyl-carrier protein] reductase I: Aave_2051, Aave_3255.

## Fatty acid biosynthesis, initiation (module M00082, complete in this genome)
1. Acetyl-CoA <=> Malonyl-CoA. ATP + Acetyl-CoA + HCO3- <=> ADP + Orthophosphate + Malonyl-CoA (R00742, EC 6.4.1.2). Catalysed by acetyl-CoA carboxylase, biotin carboxylase subunit: Aave_0858; acetyl-CoA carboxylase carboxyl transferase subunit alpha: Aave_2322; acetyl-CoA carboxylase carboxyl transferase subunit beta: Aave_1213; acetyl-CoA carboxylase biotin carboxyl carrier protein: Aave_0857; acetyl-CoA/propionyl-CoA/long-chain acyl-CoA carboxylase, biotin carboxylase, biotin carboxyl carrier protein: Aave_3510.
2. Malonyl-CoA => Malonyl-[acyl-carrier protein]. Malonyl-CoA + Acyl-carrier protein <=> CoA + Malonyl-[acyl-carrier protein] (R01626, EC 2.3.1.39). Catalysed by [acyl-carrier-protein] S-malonyltransferase: Aave_1184.
3. From the substrate of step 1: Acetyl-CoA => Acetyl-[acyl-carrier protein]. Reaction R01624. No gene is listed for this step.
4. Acetyl-[acyl-carrier protein] + Malonyl-[acyl-carrier protein] => Acetoacetyl-[acp]. Reaction R04355 (Aave_3482, Aave_4180, Aave_1187), as in step 1 of module M00083.
- Alternative to steps 3-4: Acetyl-CoA + Malonyl-[acyl-carrier protein] => Acetoacetyl-[acp]. Acetyl-CoA + Malonyl-[acyl-carrier protein] <=> Acetoacetyl-[acp] + CoA + CO2 (R10707, EC 2.3.1.180). Catalysed by 3-oxoacyl-[acyl-carrier-protein] synthase III: Aave_1183, Aave_3801, Aave_3802, Aave_4215.

## Further reactions
- Hexadecanoic acid => Palmitoyl-CoA. ATP + Hexadecanoic acid + CoA <=> AMP + Palmitoyl-CoA + Diphosphate (R01280, EC 6.2.1.3). Catalysed by long-chain-fatty-acid---CoA ligase: Aave_0787, Aave_4195, Aave_4574.
- Acyl-[acyl-carrier protein] + Malonyl-[acyl-carrier protein] => 3-Oxoacyl-[acyl-carrier protein]. Acyl-[acyl-carrier protein] + Malonyl-[acyl-carrier protein] <=> 3-Oxoacyl-[acyl-carrier protein] + CO2 + Acyl-carrier protein (R02768, EC 2.3.1.179, 2.3.1.41). Catalysed by 3-oxoacyl-[acyl-carrier-protein] synthase I: Aave_3482, Aave_4180; 3-oxoacyl-[acyl-carrier-protein] synthase II: Aave_1187.
- 3-Oxoacyl-[acyl-carrier protein] <=> (3R)-3-Hydroxyacyl-[acyl-carrier protein]. (3R)-3-Hydroxyacyl-[acyl-carrier protein] + NADP+ <=> 3-Oxoacyl-[acyl-carrier protein] + NADPH + H+ (R02767, EC 1.1.1.100). Catalysed by 3-oxoacyl-[acyl-carrier protein] reductase: Aave_1080, Aave_1185, Aave_1396, Aave_2660, Aave_4512.
- (3R)-3-Hydroxyacyl-[acyl-carrier protein] <=> trans-2,3-Dehydroacyl-[acyl-carrier protein]. (3R)-3-Hydroxyacyl-[acyl-carrier protein] <=> trans-2,3-Dehydroacyl-[acyl-carrier protein] + H2O (R10208, EC 4.2.1.59). Catalysed by 3-hydroxyacyl-[acyl-carrier protein] dehydratase / trans-2-decenoyl-[acyl-carrier protein] isomerase: Aave_4181; 3-hydroxyacyl-[acyl-carrier-protein] dehydratase: Aave_1834.
- trans-2,3-Dehydroacyl-[acyl-carrier protein] <=> Acyl-[acyl-carrier protein]. Acyl-[acyl-carrier protein] + NAD+ <=> trans-2,3-Dehydroacyl-[acyl-carrier protein] + NADH + H+ (R01403, EC 1.3.1.9). Catalysed by enoyl-[acyl-carrier protein] reductase I: Aave_2051, Aave_3255.
- trans-2,3-Dehydroacyl-[acyl-carrier protein] <=> Acyl-[acyl-carrier protein]. Acyl-[acyl-carrier protein] + NADP+ <=> trans-2,3-Dehydroacyl-[acyl-carrier protein] + NADPH + H+ (R01404, EC 1.3.1.10). Catalysed by enoyl-[acyl-carrier protein] reductase I: Aave_2051, Aave_3255.
- Hexadecanoyl-[acp] + Malonyl-[acyl-carrier protein] => 3-Oxostearoyl-[acp]. Hexadecanoyl-[acp] + Malonyl-[acyl-carrier protein] <=> 3-Oxostearoyl-[acp] + Acyl-carrier protein + CO2 (R07762, EC 2.3.1.179, 2.3.1.41). Catalysed by 3-oxoacyl-[acyl-carrier-protein] synthase I: Aave_3482, Aave_4180; 3-oxoacyl-[acyl-carrier-protein] synthase II: Aave_1187.
- 3-Oxostearoyl-[acp] <=> (3R)-3-Hydroxyoctadecanoyl-[acyl-carrier protein]. 3-Oxostearoyl-[acp] + NADPH + H+ <=> (3R)-3-Hydroxyoctadecanoyl-[acyl-carrier protein] + NADP+ (R07763, EC 1.1.1.100). Catalysed by 3-oxoacyl-[acyl-carrier protein] reductase: Aave_1080, Aave_1185, Aave_1396, Aave_2660, Aave_4512.
- (3R)-3-Hydroxyoctadecanoyl-[acyl-carrier protein] <=> (2E)-Octadecenoyl-[acp]. (3R)-3-Hydroxyoctadecanoyl-[acyl-carrier protein] <=> (2E)-Octadecenoyl-[acp] + H2O (R07764, EC 2.3.1.-, 4.2.1.-). Catalysed by 3-hydroxyacyl-[acyl-carrier-protein] dehydratase: Aave_1834.
- (2E)-Octadecenoyl-[acp] <=> Octadecanoyl-[acyl-carrier protein]. (2E)-Octadecenoyl-[acp] + NADH + H+ <=> Octadecanoyl-[acyl-carrier protein] + NAD+ (R07765, EC 1.3.1.9). Catalysed by enoyl-[acyl-carrier protein] reductase I: Aave_2051, Aave_3255.
- trans-Dec-2-enoyl-[acp] <=> cis-Dec-3-enoyl-[acp] (R07639, EC 5.3.3.14). Catalysed by 3-hydroxyacyl-[acyl-carrier protein] dehydratase / trans-2-decenoyl-[acyl-carrier protein] isomerase: Aave_4181.
- Long-chain fatty acid => Long-chain acyl-CoA. ATP + Long-chain fatty acid + CoA <=> AMP + Diphosphate + Long-chain acyl-CoA (R00390, EC 6.2.1.3). Catalysed by long-chain-fatty-acid---CoA ligase: Aave_0787, Aave_4195, Aave_4574.

## Other genes on the map
- Aave_1186: acyl carrier protein [K02078]

## Modules complete in this genome
- beta-Oxidation, acyl-CoA synthesis (M00086)
- Fatty acid biosynthesis, initiation (M00082)
- Fatty acid biosynthesis, elongation (M00083)
